UMP biosynthesis via salvage pathway in Chunga burmeisteri

Class: Pyrimidine metabolism. Proteins placed by automatic annotation (unreviewed entries).

Sub-pathway: UMP from uridine
Step 1 of 1: uridine/cytidine kinase (EC 2.7.1.48). Genes: Uck2 (CHUBUR_R14782, A0A7K5H2E7)
  uridine + ATP = UMP + ADP + H(+) [RHEA:16825]
  cytidine + ATP = CMP + ADP + H(+) [RHEA:24674]
Step 1 of 1: uridine/cytidine kinase (EC 2.7.1.48). Genes: Uck1 (CHUBUR_R02317, A0A7K5GK25), Uckl1_0 (CHUBUR_R02798, A0A7K5H5J5), Uckl1_1 (CHUBUR_R01357, A0A7K5H6X9)
  cytidine + ATP = CMP + ADP + H(+) [RHEA:24674]
  uridine + ATP = UMP + ADP + H(+) [RHEA:16825]

Sub-pathway: uracil from uridine (phosphorylase route)
Step 1 of 1: uridine phosphorylase (EC 2.4.2.3); pyrimidine-nucleoside phosphorylase (EC 2.4.2.2). Genes: Upp1 (CHUBUR_R08713, A0A7K5GI69)
  uridine + phosphate = alpha-D-ribose 1-phosphate + uracil [RHEA:24388]
